# Photosynthesis > photophosphorylation > photosystem I > assembly and maintenance > assembly factor (YCF3)

Organism: Glycine max
Source: MapMan bin assignment (MapMan store resource 533)

Genes assigned to this bin (1):
- ycf3 (photosystem I assembly protein Ycf3)

Identifier: 1.1.4.3.3
Parent bin: Photosynthesis > photophosphorylation > photosystem I > assembly and maintenance
